Brevinema_sp__NWS_MAG_00002__testmultiplegenomes_RAST_fbamodel_SEED_model (TheMEMOLab/SalmonMicrobialGenomeAtlas_SMGA): Amino sugar and nucleotide sugar metabolism
Organism: Brevinema sp.
8 reactions and 8 genes.
The model file names no subsystems; reactions are grouped by the subsystem or pathway that their identifiers have in BiGG, VMH, KEGG or MetaCyc, so a group may be only a fragment of its pathway.

- H2O + Phosphoenolpyruvate + N-Acetyl-D-mannosamine -> Phosphate + Neu5Ac in the cytosol_0. phosphoenolpyruvate N acetyl D mannosamine C 1 carboxyvinyltransferase phosphate hydrolysing 2 carboxy 2 oxoethyl forming (EC 2.5.1.56, 4.1.3.19), encoded by Brevinema_sp._NWS_MAG_00002__testmultiplegenomes.RAST.CDS.779.
- ATP + N-Acetyl-D-mannosamine -> ADP + H+ + N-Acetylmannosamine 6-phosphate in the cytosol_0. ATP:N-acyl-D-mannosamine 6-phosphotransferase (EC 2.7.1.60), encoded by Brevinema_sp._NWS_MAG_00002__testmultiplegenomes.RAST.CDS.859.
- NADP + UDP-MurNAc <-> NADPH + H+ + UDP-N-acetylglucosamine enolpyruvate in the cytosol_0. UDP-N-acetylmuramate:NADP+ oxidoreductase (EC 1.1.1.158, 1.3.1.98), encoded by Brevinema_sp._NWS_MAG_00002__testmultiplegenomes.RAST.CDS.1076.
- UDP-N-acetylglucosamine + Phosphoenolpyruvate -> Phosphate + UDP-N-acetylglucosamine enolpyruvate in the cytosol_0. Phosphoenolpyruvate UDP N acetyl D glucosamine 1 carboxyvinyl transferase (EC 2.5.1.7), encoded by Brevinema_sp._NWS_MAG_00002__testmultiplegenomes.RAST.CDS.228.
- D-Glucosamine1-phosphate <-> D-Glucosamine phosphate in the cytosol_0. D-Glucosamine 1-phosphate 1,6-phosphomutase (EC 5.4.2.10), encoded by Brevinema_sp._NWS_MAG_00002__testmultiplegenomes.RAST.CDS.593.
- H2O + D-Glucosamine phosphate -> NH3 + D-fructose-6-phosphate in the cytosol_0. D glucosamine 6 phosphate aminohydrolase ketol isomerizing (EC 3.5.99.6), encoded by Brevinema_sp._NWS_MAG_00002__testmultiplegenomes.RAST.CDS.1141 or Brevinema_sp._NWS_MAG_00002__testmultiplegenomes.RAST.CDS.470 or Brevinema_sp._NWS_MAG_00002__testmultiplegenomes.RAST.CDS.1140.
- Acetate + D-Glucosamine phosphate -> H2O + N-Acetyl-D-glucosamine 6-phosphate in the cytosol_0. N-Acetyl-D-glucosamine-6-phosphate amidohydrolase (EC 3.5.1.25), encoded by unknown gene.
- Acetyl-CoA + D-Glucosamine1-phosphate -> CoA + H+ + N-Acetyl-D-glucosamine1-phosphate in the cytosol_0. Acetyl-CoA:D-glucosamine-1-phosphate N-acetyltransferase (EC 2.3.1.157), encoded by unknown gene.

Genes: Brevinema_sp._NWS_MAG_00002__testmultiplegenomes.RAST.CDS.779, Brevinema_sp._NWS_MAG_00002__testmultiplegenomes.RAST.CDS.859, Brevinema_sp._NWS_MAG_00002__testmultiplegenomes.RAST.CDS.1141, Brevinema_sp._NWS_MAG_00002__testmultiplegenomes.RAST.CDS.470, Brevinema_sp._NWS_MAG_00002__testmultiplegenomes.RAST.CDS.1140, Brevinema_sp._NWS_MAG_00002__testmultiplegenomes.RAST.CDS.1076, Brevinema_sp._NWS_MAG_00002__testmultiplegenomes.RAST.CDS.228, Brevinema_sp._NWS_MAG_00002__testmultiplegenomes.RAST.CDS.593